L-lysine degradation via saccharopine pathway in Bradyrhizobium icense

Class: Amino-acid degradation. Proteins placed by automatic annotation (unreviewed entries).

Sub-pathway: glutaryl-CoA from L-lysine
Step 6 of 6: dihydrolipoyllysine-residue succinyltransferase (EC 2.3.1.61). Genes: LMTR13_37645 (A0A1B1UQQ3)
  N(6)-[(R)-dihydrolipoyl]-L-lysyl-[protein] + succinyl-CoA = N(6)-[(R)-S(8)-succinyldihydrolipoyl]-L-lysyl-[protein] + CoA [RHEA:15213]
